Cell wall organisation > cellulose > cellulose synthase complex (CSC) > microtubule-dependent CSC insertion > regulatory protein (CSI)
Solanum lycopersicum, MapMan bin assignment (MapMan store resource 539)

Identifier: 21.1.1.4.2
Parent bin: Cell wall organisation > cellulose > cellulose synthase complex (CSC) > microtubule-dependent CSC insertion

Genes assigned to this bin (3):
- LOC101265885 (protein CELLULOSE SYNTHASE INTERACTIVE 3-like)
- Solyc04g054480
- Solyc06g060160
